A KEGG organism pathway
Organism: Rhodoluna lacicola (Prokaryotes > Bacteria > Actinomycetota > Rhodoluna)
The steps and any description are KEGG's general ones. This genome's genes are matched to them by orthology.

Reactions:
  di-trans,poly-cis-Undecaprenyl diphosphate => di-trans,poly-cis-Undecaprenyl phosphate. di-trans,poly-cis-Undecaprenyl diphosphate + H2O <=> di-trans,poly-cis-Undecaprenyl phosphate + Orthophosphate (R05627, EC 3.6.1.27). Catalysed by undecaprenyl-diphosphatase: Rhola_00008160.
  UDP-N-acetyl-D-glucosamine + di-trans,poly-cis-Undecaprenyl phosphate => N-Acetyl-alpha-D-glucosaminyl-diphospho-ditrans,octacis-undecaprenol. UDP-N-acetyl-D-glucosamine + di-trans,poly-cis-Undecaprenyl phosphate <=> N-Acetyl-alpha-D-glucosaminyl-diphospho-ditrans,octacis-undecaprenol + UMP (R12859, EC 2.7.8.33). Catalysed by UDP-GlcNAc:undecaprenyl-phosphate/decaprenyl-phosphate GlcNAc-1-phosphate transferase: Rhola_00004180.
  CDP-glycerol + 4-O-[(2R)-1-Glycerophospho]-N-acetyl-beta-D-mannosaminyl-(1->4)-N-acetyl-alpha-D-glucosaminyl-diphospho-ditrans,octacis-undecaprenol => PolyGroP-WTA. n CDP-glycerol + 4-O-[(2R)-1-Glycerophospho]-N-acetyl-beta-D-mannosaminyl-(1->4)-N-acetyl-alpha-D-glucosaminyl-diphospho-ditrans,octacis-undecaprenol <=> n CMP + PolyGroP-WTA (R12861, EC 2.7.8.12). Catalysed by CDP-glycerol glycerophosphotransferase: Rhola_00012850.

Other genes on the map:
  Rhola_00011270: cell envelope-related function transcriptional attenuator common domain [K01005; EC 2.7.8.-]

Compounds on the reference map, across all species:
UDP-N-acetyl-alpha-D-glucosamine; Choline; D-Alanine; CDP-choline; Phosphatidylglycerol; CDP-glycerol; Choline phosphate; 1,2-Diacyl-sn-glycerol; CDP-ribitol; di-trans,poly-cis-Undecaprenyl diphosphate; UDP-2-acetamido-4-dehydro-2,6-dideoxyglucose; di-trans,poly-cis-Undecaprenyl phosphate; N-Acetyl-beta-D-mannosaminyl-(1->4)-N-acetyl-alpha-D-glucosaminyl-diphospho-ditrans,octacis-undecaprenol; UDP-D-glucose; UDP-D-galactose; UDP-N-acetyl-D-glucosamine; UDP-N-acetyl-D-galactosamine; UDP-N-acetyl-D-mannosamine; beta-GlcNAc-P-undecaprenol; N-Acetyl-alpha-D-glucosaminyl-diphospho-ditrans,octacis-undecaprenol; 4-O-[(2R)-1-Glycerophospho]-N-acetyl-beta-D-mannosaminyl-(1->4)-N-acetyl-alpha-D-glucosaminyl-diphospho-ditrans,octacis-undecaprenol; PolyGroP-WTA; alpha-Glycosylated WTA; Und-PP-GlcNAc-ManNAc-GroP-RboP; PolyRboP-WTA; beta-Glycosylated WTA; (Ala)1 (Glc)1 (GlcNAc)1 (Gro)1 (ManNAc)1 (Rib-ol)2 (*)1 (P)3 (PP-Und)1; (GlcNAc)1 (Gro)2 (ManNAc)1 (P)2 (PP-Und)1; (GlcNAc)1 (Gro)2 (ManNAc)1 (Rib-ol)1 (*)1 (P)3 (PP-Und)1; alpha-O-GlcNAcylated WTA; (Ala)1 (GlcNAc)2 (Gro)2 (ManNAc)1 (Rib-ol)1 (*)1 (P)3 (PP-Und)1; beta-O-GlcNAcylated WTA; (Ala)1 (GlcNAc)2 (Gro)2 (ManNAc)1 (Rib-ol)1 (*)1 (P)3 (PP-Und)1; (GlcNAc)2 (Gro)2 (ManNAc)1 (Rib-ol)1 (*)1 (P)3 (PP-Und)1; (Ala)1 (GlcNAc)2 (Gro)2 (ManNAc)1 (Rib-ol)1 (*)1 (P)3 (PP-Und)1; (Ala)1 (Glc)1 (GlcNAc)1 (Gro)2 (ManNAc)1 (*)1 (P)2 (PP-Und)1; beta-Glc-DAG; Glc2-DAG; GroP-Glc2DAG; Polyglycerolphosphate lipoteichoic acid; (DAG)1 (Glc)2 (GlcNAc)1 (Gro)2 (*)1 (P)2; (Ala)1 (DAG)1 (Glc)2 (GlcNAc)1 (Gro)2 (*)1 (P)2; alpha-Glc-DAG; GalGlc-DAG; GroP-Gal-Glc-DAG; Polyglycerolphosphate lipoteichoic acid; Und-P-Gal; (DAG)1 (Gal)2 (Glc)1 (Gro)2 (*)1 (P)2; (Ala)1 (DAG)1 (Gal)2 (Glc)1 (Gro)2 (*)1 (P)2; UDP-AATGal; (FucNAc4N)1 (PP-Und)1; (FucNAc4N)1 (Glc)1 (PP-Und)1; (FucNAc4N)1 (Glc)1 (Rib-ol)1 (P)1 (PP-Und)1; (FucNAc4N)1 (GalNAc)1 (Glc)1 (Rib-ol)1 (P)1 (PP-Und)1; (FucNAc4N)1 (GalNAc)2 (Glc)1 (Rib-ol)1 (P)1 (PP-Und)1; (Cho)1 (FucNAc4N)1 (GalNAc)2 (Glc)1 (Rib-ol)1 (P)2 (PP-Und)1; (Cho)2 (FucNAc4N)1 (GalNAc)2 (Glc)1 (Rib-ol)1 (P)3 (PP-Und)1; (Cho)4 (FucNAc4N)2 (GalNAc)4 (Glc)2 (Rib-ol)2 (*)1 (P)6 (PP-Und)1; (Cho)4 (DAG)1 (FucNAc4N)2 (GalNAc)4 (Glc)3 (Rib-ol)2 (*)1 (P)6

The pathway described above: Teichoic acid biosynthesis - Rhodoluna lacicola
KEGG pathway rla00552
Class: Metabolism > Glycan biosynthesis and metabolism

Teichoic acids (TAs) are a class of cell surface glycopolymers found in the cell wall of Gram-positive bacteria. They are anionic polymers consisting of glycerol phosphate (GroP) or ribitol phosphate (RboP) repeat units linked by phosphodiester bonds. There are two types of teichoic acids: wall teichoic acid (WTA), which is attached to peptidoglycan by a disaccharide linkage unit, and lipoteichoic acid (LTA), which is attached to the plasma membrane by the Glc-DAG anchor. The repat units of both WTA and LTA may further be modified by glycosyl residues and/or D-alanine esters, generating structural variations.

Related pathways:
  Glycerolipid metabolism; Terpenoid backbone biosynthesis
